Pathway: Aminobenzoate degradation - Fervidobacterium pennivorans
KEGG pathway fpe00627
Organism: Fervidobacterium pennivorans (Prokaryotes > Bacteria > Thermotogota > Fervidobacterium)
The steps and any description are KEGG's general ones. This genome's genes are matched to them by orthology.
Class: Metabolism > Xenobiotics biodegradation and metabolism

Reactions
Benzoyl phosphate => Benzoate. Benzoyl phosphate + H2O <=> Benzoate + Orthophosphate (R01421, EC 3.6.1.7). Catalysed by acylphosphatase: Ferpe_1657.
Benzamide => Benzoate. Benzamide + H2O <=> Benzoate + Ammonia (R05590, EC 3.5.1.4). Catalysed by amidase: Ferpe_0150, Ferpe_0733.

Other genes on the map
Ferpe_0536: 3-oxoacid CoA-transferase,
Ferpe_0537: 3-oxoacid CoA-transferase,
